# Dorso-ventral axis formation - Misgurnus anguillicaudatus (oriental weatherfish)
KEGG pathway manu04320
Organism: Misgurnus anguillicaudatus (oriental weatherfish) (Eukaryotes > Animals > Fishes > Cypriniformes)
Derived from the reference map by orthology, which does not show that the pathway is active here.
Class: Organismal Systems > Development and regeneration

## Interactions and regulation (reference wiring, genes placed by orthology)
Key: -> activation, -| inhibition, => induced expression, =| repressed expression, --- binding, -+- dissociation, ..> indirect effect, -/- lost interaction, ... state change.
egfra/129426034 [EGFR] -> grb2b
sos2/sos1 --- grb2b
kras/zgc:55558 --- grb2b
kras/zgc:55558 -> braf
braf phosphorylates map2k1
map2k1 phosphorylates mapk3/mapk1
mapk3/mapk1 phosphorylates ets1
mapk3/mapk1 -| etv7/etv6

## Genes
zgc:114123 (129430931): spire [K02098]
spire2 (129433164): spire [K02098]
spire1b (129448873): spire [K02098]
spire1a (129455269): spire [K02098]
129455670: spire [K02098]
piwil1 (129414295): piwi-like protein 1 [K02156]
piwil2 (129439777): piwi-like protein 2 [K02156]
fmn2b (129420832): formin 2 [K02184]
notch1a (129423779): Notch 1 [K02599]
notch1b (129441030): Notch 1 [K02599]
cpeb3 (129416677): cytoplasmic polyadenylation element-binding protein [K02602]
cpeb4a (129422163): cytoplasmic polyadenylation element-binding protein [K02602]
cpeb4b (129423136): cytoplasmic polyadenylation element-binding protein [K02602]
cpeb2 (129430582): cytoplasmic polyadenylation element-binding protein [K02602]
cpeb1a (129433798): cytoplasmic polyadenylation element-binding protein [K02602]
cpeb1b (129447066): cytoplasmic polyadenylation element-binding protein [K02602]
ets1 (129419306): protein C-ets-1 isoform X1 [K02678]
sos2 (129416177): son of sevenless [K03099]
sos1 (129427538): son of sevenless [K03099]
etv7 (129431330): transcription factor ETV7 [K03211]
etv6 (129432033): transcription factor ETV6 isoform X1 [K03211]
129426034: epidermal growth factor receptor-like [K04361; EC 2.7.10.1]
egfra (129442582): epidermal growth factor receptor [K04361; EC 2.7.10.1]
grb2b (129436487): growth factor receptor-bound protein 2 [K04364]
braf (129431878): serine/threonine-protein kinase B-raf isoform X1 [K04365; EC 2.7.11.1]
map2k1 (129419265): dual specificity mitogen-activated protein kinase kinase 1 [K04368; EC 2.7.12.2]
mapk3 (129436222): mitogen-activated protein kinase 3 [K04371; EC 2.7.11.24]
mapk1 (129439715): mitogen-activated protein kinase 1 isoform X1 [K04371; EC 2.7.11.24]
kras (129433080): GTPase KRas isoform X1 [K07827]
zgc:55558 (129436261): GTPase KRas [K07827]
notch2 (129413615): Notch 2 [K20994]
notch3 (129430918): Notch 3 [K20995]
